7-cyano-7-deazaguanine biosynthesis in Echidnella lutea

Class: Purine metabolism. Proteins placed by automatic annotation (unreviewed entries).

Member: 6-carboxytetrahydropterin synthase (EC 4.1.2.50). Genes: SAMN05421640_2499 (A0A239K9S1), SAMN05421640_3027 (A0A239L770)
  7,8-dihydroneopterin 3'-triphosphate + H2O = 6-carboxy-5,6,7,8-tetrahydropterin + triphosphate + acetaldehyde + 2 H(+) [RHEA:27966]
Member: 7-carboxy-7-deazaguanine synthase (EC 4.3.99.3). Genes: queE (SAMN05421640_2509, A0A239KAL0)
  6-carboxy-5,6,7,8-tetrahydropterin + H(+) = 7-carboxy-7-carbaguanine + NH4(+) [RHEA:27974]
